Solute transport > channels > MCU calcium uniporter complex
Triticum aestivum, MapMan bin assignment (PLAZA 5.0)

Identifier: 24.3.15
Parent bin: Solute transport > channels
Child terms with annotated genes: Solute transport > channels > MCU calcium uniporter complex > channel component MCU (17); Solute transport > channels > MCU calcium uniporter complex > regulator component MICU (6)

Solute transport > channels > MCU calcium uniporter complex > channel component MCU (17):
LOC123084255, LOC123096525, LOC123103136, LOC123091574, LOC123047176, TraesCS7A03G0240700, LOC123084257, LOC123123028, LOC123086425, LOC123100124, LOC123079554, LOC123095039, LOC123071191, TraesCS3A03G0813200, LOC123154799, LOC123111332, LOC123181216

Solute transport > channels > MCU calcium uniporter complex > regulator component MICU (6):
LOC123053818 LOC123189686 LOC123144809 LOC123137453 LOC123045951 LOC123127789
